DTDP-L-rhamnose biosynthesis in Crossiella cryophila

Class: Carbohydrate biosynthesis. Proteins placed by automatic annotation (unreviewed entries).

Other members. Genes: HNR67_001918 (A0A7W7FSC9)
